Purine metabolism - Trichothermofontia sichuanensis
KEGG pathway tsz00230
Organism: Trichothermofontia sichuanensis (Prokaryotes > Bacteria > Cyanobacteriota > Trichothermofontia)
Projected from a reference pathway through KEGG orthologs, so not all of it need apply to this organism.
Class: Metabolism > Nucleotide metabolism

[De novo purine biosynthesis, PRPP + glutamine => IMP (module M00048, complete in this genome)]
1) 5-Phospho-alpha-D-ribose 1-diphosphate + L-Glutamine => 5-Phosphoribosylamine. 5-Phosphoribosylamine + Diphosphate + L-Glutamate <=> L-Glutamine + 5-Phospho-alpha-D-ribose 1-diphosphate + H2O (R01072, EC 2.4.2.14). Catalysed by amidophosphoribosyltransferase: purF (OOK60_04935).
2) 5-Phosphoribosylamine => 5'-Phosphoribosylglycinamide. ATP + 5-Phosphoribosylamine + Glycine <=> ADP + Orthophosphate + 5'-Phosphoribosylglycinamide (R04144, EC 6.3.4.13). Catalysed by phosphoribosylamine---glycine ligase: purD (OOK60_03400).
3) 5'-Phosphoribosylglycinamide => 5'-Phosphoribosyl-N-formylglycinamide. 10-Formyltetrahydrofolate + 5'-Phosphoribosylglycinamide <=> Tetrahydrofolate + 5'-Phosphoribosyl-N-formylglycinamide (R04325, EC 2.1.2.2). Catalysed by phosphoribosylglycinamide formyltransferase 1: purN (OOK60_04180).
4) 5'-Phosphoribosyl-N-formylglycinamide => 2-(Formamido)-N1-(5'-phosphoribosyl)acetamidine. ATP + 5'-Phosphoribosyl-N-formylglycinamide + L-Glutamine + H2O <=> ADP + Orthophosphate + 2-(Formamido)-N1-(5'-phosphoribosyl)acetamidine + L-Glutamate (R04463, EC 6.3.5.3). Catalysed by phosphoribosylformylglycinamidine synthase subunit PurS: purS (OOK60_17245); phosphoribosylformylglycinamidine synthase subunit PurQ / glutaminase: purQ (OOK60_17240); phosphoribosylformylglycinamidine synthase subunit PurL: purL (OOK60_05710).
5) 2-(Formamido)-N1-(5'-phosphoribosyl)acetamidine => Aminoimidazole ribotide. ATP + 2-(Formamido)-N1-(5'-phosphoribosyl)acetamidine <=> ADP + Orthophosphate + Aminoimidazole ribotide (R04208, EC 6.3.3.1). Catalysed by phosphoribosylformylglycinamidine cyclo-ligase: purM (OOK60_10785).
6) Aminoimidazole ribotide => 5-Carboxyamino-1-(5-phospho-D-ribosyl)imidazole. ATP + Aminoimidazole ribotide + HCO3- <=> ADP + Orthophosphate + 5-Carboxyamino-1-(5-phospho-D-ribosyl)imidazole (R07404, EC 6.3.4.18). Catalysed by 5-(carboxyamino)imidazole ribonucleotide synthase: OOK60_13605.
7) 5-Carboxyamino-1-(5-phospho-D-ribosyl)imidazole <=> 1-(5-Phospho-D-ribosyl)-5-amino-4-imidazolecarboxylate (R07405, EC 5.4.99.18). Catalysed by 5-(carboxyamino)imidazole ribonucleotide mutase: purE (OOK60_02950).
8) 1-(5-Phospho-D-ribosyl)-5-amino-4-imidazolecarboxylate <=> 1-(5'-Phosphoribosyl)-5-amino-4-(N-succinocarboxamide)-imidazole. ATP + 1-(5-Phospho-D-ribosyl)-5-amino-4-imidazolecarboxylate + L-Aspartate <=> ADP + Orthophosphate + 1-(5'-Phosphoribosyl)-5-amino-4-(N-succinocarboxamide)-imidazole (R04591, EC 6.3.2.6). Catalysed by phosphoribosylaminoimidazole-succinocarboxamide synthase: OOK60_06485.
9) 1-(5'-Phosphoribosyl)-5-amino-4-(N-succinocarboxamide)-imidazole <=> 1-(5'-Phosphoribosyl)-5-amino-4-imidazolecarboxamide. 1-(5'-Phosphoribosyl)-5-amino-4-(N-succinocarboxamide)-imidazole <=> Fumarate + 1-(5'-Phosphoribosyl)-5-amino-4-imidazolecarboxamide (R04559, EC 4.3.2.2). Catalysed by adenylosuccinate lyase: purB (OOK60_07200).
10) 1-(5'-Phosphoribosyl)-5-amino-4-imidazolecarboxamide => 1-(5'-Phosphoribosyl)-5-formamido-4-imidazolecarboxamide. 10-Formyltetrahydrofolate + 1-(5'-Phosphoribosyl)-5-amino-4-imidazolecarboxamide <=> Tetrahydrofolate + 1-(5'-Phosphoribosyl)-5-formamido-4-imidazolecarboxamide (R04560, EC 2.1.2.3). Catalysed by phosphoribosylaminoimidazolecarboxamide formyltransferase / IMP cyclohydrolase: purH (OOK60_07970).
11) 1-(5'-Phosphoribosyl)-5-formamido-4-imidazolecarboxamide <=> IMP. IMP + H2O <=> 1-(5'-Phosphoribosyl)-5-formamido-4-imidazolecarboxamide (R01127, EC 3.5.4.10). Catalysed by phosphoribosylaminoimidazolecarboxamide formyltransferase / IMP cyclohydrolase: purH.

[Guanine ribonucleotide biosynthesis, IMP => GDP,GTP (module M00050, complete in this genome)]
1) IMP => Xanthosine 5'-phosphate. IMP + NAD+ + H2O <=> Xanthosine 5'-phosphate + NADH + H+ (R01130, EC 1.1.1.205). Catalysed by IMP dehydrogenase: OOK60_14875.
2) Xanthosine 5'-phosphate => GMP. ATP + Xanthosine 5'-phosphate + Ammonia <=> AMP + Diphosphate + GMP (R01230, EC 6.3.5.2). Catalysed by GMP synthase (glutamine-hydrolysing): guaA (OOK60_05155). Alternatively: ATP + Xanthosine 5'-phosphate + L-Glutamine + H2O <=> AMP + Diphosphate + GMP + L-Glutamate (R01231, EC 6.3.5.2). Catalysed by GMP synthase (glutamine-hydrolysing): guaA.
3) GMP <=> GDP. ATP + GMP <=> ADP + GDP (R00332, EC 2.7.4.8). Catalysed by guanylate kinase: gmk (OOK60_02365).
4) GDP <=> GTP. ATP + GDP <=> ADP + GTP (R00330, EC 2.7.4.6). Catalysed by nucleoside-diphosphate kinase: ndk (OOK60_12245).

[Adenine ribonucleotide biosynthesis, IMP => ADP,ATP (module M00049, complete in this genome)]
1) IMP => N6-(1,2-Dicarboxyethyl)-AMP. GTP + IMP + L-Aspartate <=> GDP + Orthophosphate + N6-(1,2-Dicarboxyethyl)-AMP (R01135, EC 6.3.4.4). Catalysed by adenylosuccinate synthase: OOK60_04715.
2) N6-(1,2-Dicarboxyethyl)-AMP => AMP. N6-(1,2-Dicarboxyethyl)-AMP <=> Fumarate + AMP (R01083, EC 4.3.2.2). Catalysed by adenylosuccinate lyase: purB.
3) AMP <=> ADP. ATP + AMP <=> 2 ADP (R00127, EC 2.7.4.3). Catalysed by adenylate kinase: OOK60_08245, OOK60_09805.
4) ADP <=> ATP. ATP + NDP <=> ADP + Nucleoside triphosphate (R00331, EC 2.7.4.6). Catalysed by nucleoside-diphosphate kinase: ndk.

[Purine degradation, xanthine => urea (module M00546, partly present)]
1) Xanthine => Urate. Reaction R02103 or R02107. No gene is listed for this step.
2) Urate => 5-Hydroxyisourate. Urate + NADH + H+ + Oxygen <=> 5-Hydroxyisourate + NAD+ + H2O (R09514, EC 1.14.13.113). Catalysed by FAD-dependent urate hydroxylase: hpxO (OOK60_08225).
3) 5-Hydroxyisourate => 5-Hydroxy-2-oxo-4-ureido-2,5-dihydro-1H-imidazole-5-carboxylate. 5-Hydroxyisourate + H2O <=> 5-Hydroxy-2-oxo-4-ureido-2,5-dihydro-1H-imidazole-5-carboxylate (R06601, EC 3.5.2.17). Catalysed by 5-hydroxyisourate hydrolase: uraH (OOK60_18300).
4) 5-Hydroxy-2-oxo-4-ureido-2,5-dihydro-1H-imidazole-5-carboxylate => (S)-Allantoin. 5-Hydroxy-2-oxo-4-ureido-2,5-dihydro-1H-imidazole-5-carboxylate <=> (S)-Allantoin + CO2 (R06604, EC 4.1.1.97). Catalysed by 2-oxo-4-hydroxy-4-carboxy-5-ureidoimidazoline decarboxylase: uraD (OOK60_02390).
5) (S)-Allantoin <=> Allantoate. (S)-Allantoin + H2O <=> Allantoate (R02425, EC 3.5.2.5). Catalysed by allantoinase: puuE (OOK60_09930).
6) Allantoate <=> Urea. Reaction R02422. No gene is listed for this step.

[Adenine ribonucleotide degradation, AMP => Urate (module M00958, partly present)]
1) AMP => IMP. Reaction R00181. No gene is listed for this step.
2) IMP => Inosine. IMP + H2O <=> Inosine + Orthophosphate (R01126, EC 3.1.3.5). Catalysed by 5'/3'-nucleotidase: surE (OOK60_05850), surE (OOK60_11740).
3) From the substrate of step 1: AMP => Adenosine. AMP + H2O <=> Adenosine + Orthophosphate (R00183, EC 3.1.3.5). Catalysed by 5'/3'-nucleotidase: surE.
4) Adenosine => Inosine. Adenosine + H2O <=> Inosine + Ammonia (R01560, EC 3.5.4.4). Catalysed by adenosine deaminase: OOK60_10310; purine-nucleoside/S-methyl-5'-thioadenosine phosphorylase / adenosine deaminase: pgeF (OOK60_15155).
5) Inosine <=> Hypoxanthine. Inosine + Orthophosphate <=> Hypoxanthine + alpha-D-Ribose 1-phosphate (R01863, EC 2.4.2.1). Catalysed by purine-nucleoside/S-methyl-5'-thioadenosine phosphorylase / adenosine deaminase: pgeF.
6) Hypoxanthine => Xanthine. Reaction R01768 or R01769. No gene is listed for this step.
7) Xanthine => Urate. Reaction R02103 or R02107. No gene is listed for this step.

[Guanine ribonucleotide degradation, GMP => Urate (module M00959, partly present)]
1) GMP => Guanosine. GMP + H2O <=> Guanosine + Orthophosphate (R01227, EC 3.1.3.5). Catalysed by 5'/3'-nucleotidase: surE.
2) Guanosine <=> Guanine. Guanosine + Orthophosphate <=> Guanine + alpha-D-Ribose 1-phosphate (R02147, EC 2.4.2.1). Catalysed by purine-nucleoside/S-methyl-5'-thioadenosine phosphorylase / adenosine deaminase: pgeF.
3) Guanine => Xanthine. Guanine + H2O <=> Xanthine + Ammonia (R01676, EC 3.5.4.3). Catalysed by guanine deaminase: guaD (OOK60_08235).
4) Xanthine => Urate. Reaction R02103 or R02107. No gene is listed for this step.

[Further reactions]
- D-Ribose 5-phosphate => 5-Phospho-alpha-D-ribose 1-diphosphate. ATP + D-Ribose 5-phosphate <=> AMP + 5-Phospho-alpha-D-ribose 1-diphosphate (R01049, EC 2.7.6.1). Catalysed by ribose-phosphate pyrophosphokinase: OOK60_01160.
- 1-(5'-Phosphoribosyl)-5-amino-4-imidazolecarboxamide <=> 5-Amino-4-imidazolecarboxyamide. 1-(5'-Phosphoribosyl)-5-amino-4-imidazolecarboxamide + Diphosphate <=> 5-Amino-4-imidazolecarboxyamide + 5-Phospho-alpha-D-ribose 1-diphosphate (R04378, EC 2.4.2.7). Catalysed by adenine phosphoribosyltransferase: OOK60_08485.
- Hypoxanthine => IMP. IMP + Diphosphate <=> Hypoxanthine + 5-Phospho-alpha-D-ribose 1-diphosphate (R01132, EC 2.4.2.8). Catalysed by hypoxanthine phosphoribosyltransferase: hpt (OOK60_06815).
- dAMP <=> dADP. ATP + dAMP <=> ADP + dADP (R01547, EC 2.7.4.3). Catalysed by adenylate kinase: OOK60_08245, OOK60_09805.
- dADP <=> dATP. ATP + dADP <=> ADP + dATP (R01137, EC 2.7.4.6). Catalysed by nucleoside-diphosphate kinase: ndk.
- dAMP <=> Deoxyadenosine. dAMP + H2O <=> Deoxyadenosine + Orthophosphate (R02088, EC 3.1.3.5). Catalysed by 5'/3'-nucleotidase: surE.
- Deoxyadenosine => Deoxyinosine. Deoxyadenosine + H2O <=> Deoxyinosine + Ammonia (R02556, EC 3.5.4.4). Catalysed by adenosine deaminase: OOK60_10310.
- AMP <=> Adenine. AMP + Diphosphate <=> Adenine + 5-Phospho-alpha-D-ribose 1-diphosphate (R00190, EC 2.4.2.7). Catalysed by adenine phosphoribosyltransferase: OOK60_08485.
- Adenosine <=> Adenine. Adenosine + Orthophosphate <=> Adenine + alpha-D-Ribose 1-phosphate (R01561, EC 2.4.2.1). Catalysed by purine-nucleoside/S-methyl-5'-thioadenosine phosphorylase / adenosine deaminase: pgeF.
- Xanthine => Xanthosine 5'-phosphate. Xanthosine 5'-phosphate + Diphosphate <=> Xanthine + 5-Phospho-alpha-D-ribose 1-diphosphate (R02142, EC 2.4.2.8). Catalysed by hypoxanthine phosphoribosyltransferase: hpt.
- Xanthosine 5'-phosphate => Xanthosine. Xanthosine 5'-phosphate + H2O <=> Xanthosine + Orthophosphate (R02719, EC 3.1.3.5). Catalysed by 5'/3'-nucleotidase: surE.
- Urea => HCO3- + Ammonia. Urea + 2 H2O <=> HCO3- + 2 Ammonia (R13420, EC 3.5.1.5). Catalysed by urease subunit alpha: ureC (OOK60_02270); urease subunit beta: OOK60_01185; urease subunit gamma: ureA (OOK60_00320).
- ADP => P1,P4-Bis(5'-adenosyl)tetraphosphate. ADP + ATP <=> Orthophosphate + P1,P4-Bis(5'-adenosyl)tetraphosphate (R00126, EC 2.7.7.53). Catalysed by sulfate adenylyltransferase (ADP) / ATP adenylyltransferase: OOK60_01355.
- ATP => 3',5'-Cyclic AMP. ATP <=> 3',5'-Cyclic AMP + Diphosphate (R00089, EC 4.6.1.1). Catalysed by adenylate cyclase: OOK60_02330, OOK60_03605, OOK60_05050, OOK60_06125, OOK60_09525, OOK60_16510.
- 3',5'-Cyclic AMP => AMP. 3',5'-Cyclic AMP + H2O <=> AMP (R00191, EC 3.1.4.53). Catalysed by 3',5'-cyclic-AMP phosphodiesterase: cpdA (OOK60_02095).
- ATP => dATP. dATP + Thioredoxin disulfide + H2O <=> ATP + Thioredoxin (R02014, EC 1.17.4.2). Catalysed by ribonucleotide reductase, class II: nrdJ (OOK60_08035).
- Guanine => GMP. GMP + Diphosphate <=> Guanine + 5-Phospho-alpha-D-ribose 1-diphosphate (R01229, EC 2.4.2.8). Catalysed by hypoxanthine phosphoribosyltransferase: hpt.
- dGDP <=> dGTP. ATP + dGDP <=> ADP + dGTP (R01857, EC 2.7.4.6). Catalysed by nucleoside-diphosphate kinase: ndk.
- dGTP => dGMP. dGTP + H2O <=> dGMP + Diphosphate (R01855, EC 3.6.1.-). Catalysed by XTP/dITP diphosphohydrolase: rdgB (OOK60_13480).
- dGMP <=> Deoxyguanosine. dGMP + H2O <=> Deoxyguanosine + Orthophosphate (R01968, EC 3.1.3.5). Catalysed by 5'/3'-nucleotidase: surE.
- dGMP <=> dGDP. ATP + dGMP <=> ADP + dGDP (R02090, EC 2.7.4.8). Catalysed by guanylate kinase: gmk.
- N6-Succino-2-amino-2'-deoxyadenylate => dZMP. N6-Succino-2-amino-2'-deoxyadenylate <=> dZMP + Fumarate (R12851, EC 4.3.2.2). Catalysed by adenylosuccinate lyase: purB.
- dZMP => dZDP. dZMP + ATP <=> dZDP + ADP (R12852, EC 2.7.4.8). Catalysed by guanylate kinase: gmk.
- dZDP => dZTP. dZDP + ATP <=> dZTP + ADP (R12853, EC 2.7.4.6). Catalysed by nucleoside-diphosphate kinase: ndk.
- GTP => Guanosine 3'-diphosphate 5'-triphosphate. ATP + GTP <=> AMP + Guanosine 3'-diphosphate 5'-triphosphate (R00429, EC 2.7.6.5). Catalysed by GTP diphosphokinase / guanosine-3',5'-bis(diphosphate) 3'-diphosphatase: OOK60_13335.
- Guanosine 3'-diphosphate 5'-triphosphate <=> Guanosine 3',5'-bis(diphosphate). Guanosine 3'-diphosphate 5'-triphosphate + H2O <=> Guanosine 3',5'-bis(diphosphate) + Orthophosphate (R03409, EC 3.6.1.11, 3.6.1.40). Catalysed by exopolyphosphatase / guanosine-5'-triphosphate,3'-diphosphate pyrophosphatase: OOK60_11500.
- Guanosine 3',5'-bis(diphosphate) <=> GDP. Guanosine 3',5'-bis(diphosphate) + H2O <=> GDP + Diphosphate (R00336, EC 3.1.7.2). Catalysed by GTP diphosphokinase / guanosine-3',5'-bis(diphosphate) 3'-diphosphatase: OOK60_13335.
- GTP => 3',5'-Cyclic GMP. GTP <=> 3',5'-Cyclic GMP + Diphosphate (R00434, EC 4.6.1.1). Catalysed by adenylate cyclase: OOK60_02330, OOK60_03605, OOK60_05050, OOK60_06125, OOK60_09525, OOK60_16510.
- GTP => dGTP. dGTP + Thioredoxin disulfide + H2O <=> GTP + Thioredoxin (R02020, EC 1.17.4.2). Catalysed by ribonucleotide reductase, class II: nrdJ.
- IDP <=> ITP. ATP + IDP <=> ADP + ITP (R00722, EC 2.7.4.6). Catalysed by nucleoside-diphosphate kinase: ndk.
- ITP => IMP. ITP + H2O <=> IMP + Diphosphate (R00720, EC 3.6.1.66). Catalysed by XTP/dITP diphosphohydrolase: rdgB.
- ADP-ribose => D-Ribose 5-phosphate. ADP-ribose + H2O <=> AMP + D-Ribose 5-phosphate (R01054, EC 3.6.1.13, 3.6.1.-). Catalysed by ADP-ribose diphosphatase: OOK60_08910.
- alpha-D-Ribose 1-phosphate <=> D-Ribose 5-phosphate (R01057, EC 5.4.2.2). Catalysed by phosphoglucomutase: OOK60_16820.
- XTP => Xanthosine 5'-phosphate. XTP + H2O <=> Xanthosine 5'-phosphate + Diphosphate (R02720, EC 3.6.1.66). Catalysed by XTP/dITP diphosphohydrolase: rdgB.
- dIDP <=> dITP. ATP + dIDP <=> ADP + dITP (R03530, EC 2.7.4.6). Catalysed by nucleoside-diphosphate kinase: ndk.
- dITP => 2'-Deoxyinosine 5'-phosphate. dITP + H2O <=> 2'-Deoxyinosine 5'-phosphate + Diphosphate (R03531, EC 3.6.1.66). Catalysed by XTP/dITP diphosphohydrolase: rdgB.
- 3'-AMP => Adenosine. 3'-AMP + H2O <=> Adenosine + Orthophosphate (R01562, EC 3.1.3.6). Catalysed by 5'/3'-nucleotidase: surE.
- Guanosine 3'-phosphate => Guanosine. Guanosine 3'-phosphate + H2O <=> Guanosine + Orthophosphate (R02148, EC 3.1.3.6). Catalysed by 5'/3'-nucleotidase: surE.
- Sulfate => Adenylyl sulfate. ATP + Sulfate <=> Diphosphate + Adenylyl sulfate (R00529, EC 2.7.7.4). Catalysed by sulfate adenylyltransferase: sat (OOK60_11235).
- Adenylyl sulfate => 3'-Phosphoadenylyl sulfate. ATP + Adenylyl sulfate <=> ADP + 3'-Phosphoadenylyl sulfate (R00509, EC 2.7.1.25). Catalysed by adenylylsulfate kinase: cysC (OOK60_00910).
- Adenylyl sulfate => P1,P4-Bis(5'-adenosyl)tetraphosphate. Adenylyl sulfate + ATP <=> Sulfate + P1,P4-Bis(5'-adenosyl)tetraphosphate (R01618, EC 2.7.7.53). Catalysed by sulfate adenylyltransferase (ADP) / ATP adenylyltransferase: OOK60_01355.

[Modules complete in this genome]
- De novo purine biosynthesis, PRPP + glutamine => IMP (M00048)
- Adenine ribonucleotide biosynthesis, IMP => ADP,ATP (M00049)
- Guanine ribonucleotide biosynthesis, IMP => GDP,GTP (M00050)
- PRPP biosynthesis, ribose-5P => PRPP (M00005)
